Trehalose biosynthesis in Kibdelosporangium aridum

Class: Glycan biosynthesis. Proteins placed by automatic annotation (unreviewed entries).

Other members. Genes: SAMN05661093_08260 (A0A1Y5Y1P1)
